Protein biosynthesis > ribosome biogenesis > rRNA biosynthesis > ITS2 rRNA removal > polynucleotide kinase (GRC3)
Lactuca sativa, MapMan bin assignment (PLAZA 5.0)

Identifier: 17.1.1.9.2
Parent bin: Protein biosynthesis > ribosome biogenesis > rRNA biosynthesis > ITS2 rRNA removal

Genes assigned to this bin (2):
- Lsat_1_v5_gn_5_17360
- Lsat_1_v5_gn_1_11340
